L-proline degradation into L-glutamate in Rhizobacter terrae

Class: Amino-acid degradation. Proteins placed by automatic annotation (unreviewed entries).

Sub-pathway: L-glutamate from L-proline
Step 2 of 2: L-glutamate gamma-semialdehyde dehydrogenase (EC 1.2.1.88); proline dehydrogenase (EC 1.5.5.2). Genes: DZC73_13175 (A0A3N7HPV9)
  L-glutamate 5-semialdehyde + NAD(+) + H2O = L-glutamate + NADH + 2 H(+) [RHEA:30235]
  L-proline + a quinone = (S)-1-pyrroline-5-carboxylate + a quinol + H(+) [RHEA:23784]
